Starch and sucrose metabolism - Campylobacter hominis
KEGG pathway cha00500
Organism: Campylobacter hominis (Prokaryotes > Bacteria > Campylobacterota > Campylobacter)
Projected from a reference pathway through KEGG orthologs, so not all of it need apply to this organism.
Class: Metabolism > Carbohydrate metabolism

## Reactions
- D-Glucose 1-phosphate => UDP-glucose. UTP + D-Glucose 1-phosphate <=> Diphosphate + UDP-glucose (R00289, EC 2.7.7.9). Catalysed by UTP--glucose-1-phosphate uridylyltransferase: galU (CHAB381_0523).
- D-Glucose 1-phosphate <=> D-Glucose 6-phosphate (R08639, EC 5.4.2.2). Catalysed by phosphomannomutase / phosphoglucomutase: CHAB381_0418.
- D-Glucose 6-phosphate <=> D-Fructose 6-phosphate (R00771, EC 5.3.1.9). Catalysed by glucose-6-phosphate isomerase: pgi (CHAB381_0522).
